One subsystem of AGORA2 Eggerthella lenta CC75D52, a genome-scale metabolic model of Eggerthella lenta CC75D52, version 2.01: 6 reactions and 6 genes.

- 5-hydroxy-L-tryptophan + H+ -> CO2 + Serotonin in the cytosol. 5-Hydroxy-L-Tryptophan Decarboxy-Lyase (EC 4.1.1.28), encoded by Eggerthella_lenta_CC75D52.CDS.1286_CDS or Eggerthella_lenta_CC75D52.CDS.1286.
- 5-hydroxykynurenine + H+ -> 5-Hydroxykynurenamine + CO2 in the cytosol. 5-Hydroxykynurenamine Decarboxy-Lyase (EC 4.1.1.28), encoded by Eggerthella_lenta_CC75D52.CDS.1286 or Eggerthella_lenta_CC75D52.CDS.1286_CDS.
- 5-(beta-Formylethyl)-4,6-dihydroxypicolinate + H2O + NADP+ <-> 5-(beta-Carboxyethyl)-4,6-dihydroxypicolinate + 2 H+ + NADPH in the cytosol. 5-(2-Formylethyl)-4,6-dihydroxypicolinate: NADP+ Oxidoreductase, encoded by Eggerthella_lenta_CC75D52.CDS.1149 or Eggerthella_lenta_CC75D52.CDS.1149_CDS.
- 5-(beta-Formylethyl)-4,6-dihydroxypicolinate + H2O + NAD+ <-> 5-(beta-Carboxyethyl)-4,6-dihydroxypicolinate + 2 H+ + NADH in the cytosol. 5-(2-Formylethyl)-4,6-dihydroxypicolinate: NAD+ Oxidoreductase, encoded by Eggerthella_lenta_CC75D52.CDS.1149_CDS or Eggerthella_lenta_CC75D52.CDS.1149.
- 2 3-hydroxyanthranilate + 4 O2 -> Cinnavalininate + 2 Hydrogen peroxide + 4 H+ + 2 superoxide in the cytosol. Catalase (EC 1.11.1.6), encoded by Eggerthella_lenta_CC75D52.CDS.3061 or Eggerthella_lenta_CC75D52.CDS.3061_CDS.
- H+ + L-tryptophan -> CO2 + Tryptamine in the cytosol. L-Tryptophan Decarboxy-Lyase (EC 4.1.1.28), encoded by Eggerthella_lenta_CC75D52.CDS.1286_CDS or Eggerthella_lenta_CC75D52.CDS.1286.

Subsystem: Tryptophan metabolism